Organism: Puccinia graminis f. sp. tritici. Proteins placed by automatic annotation (unreviewed entries).

Member: glutamate synthase (NADH) (EC 1.4.1.14). Genes: GLT1_7 (PGT21_019201, A0A5B0P9R2), GLT1_6 (PGT21_017921, A0A5B0PIA6)
  2 L-glutamate + NAD(+) = L-glutamine + 2-oxoglutarate + NADH + H(+) [RHEA:13753]
Other members. Genes: GLT1_1 (PGT21_001534, A0A5B0QZD8)

Pathway: nitrogen metabolism (energy metabolism) in Puccinia graminis f. sp. tritici.
